Organism: Marinobacter adhaerens HP15. Proteins placed by automatic annotation (unreviewed entries).

Sub-pathway: (R)-lactate from methylglyoxal
Step 2 of 2: hydroxyacylglutathione hydrolase (EC 3.1.2.6). Genes: gloB (HP15_1805, E4PNS5)
  an S-(2-hydroxyacyl)glutathione + H2O = a 2-hydroxy carboxylate + glutathione + H(+) [RHEA:21864]

Not placed at a step:
Other members. Genes: glo1 (HP15_2890, E4PME2)

Pathway: methylglyoxal degradation (secondary metabolite metabolism) in Marinobacter adhaerens HP15.
